RNA biosynthesis > RNA polymerase II-dependent transcription > transcription termination > R-loop removal > R-loop reader protein (ALBA1/2)
Sorghum bicolor, MapMan bin assignment (PLAZA 5.0)

Identifier: 15.3.6.2.1
Parent bin: RNA biosynthesis > RNA polymerase II-dependent transcription > transcription termination > R-loop removal

Genes assigned to this bin (5):
LOC8056544, LOC8071658, LOC8065063, LOC8063276, LOC8080952
